Fatty acid biosynthesis in Glycocaulis alkaliphilus

Class: Lipid metabolism. Proteins placed by automatic annotation (unreviewed entries).

Member: enoyl-[acyl-carrier-protein] reductase (NADH) (EC 1.3.1.9). Genes: X907_2777 (A0A3T0EDB0)
  a 2,3-saturated acyl-[ACP] + NAD(+) = a (2E)-enoyl-[ACP] + NADH + H(+) [RHEA:10240]
Member: beta-ketoacyl-[acyl-carrier-protein] synthase III (EC 2.3.1.180). Genes: fabH (X907_1655, A0A3T0EAK0)
  malonyl-[ACP] + acetyl-CoA + H(+) = 3-oxobutanoyl-[ACP] + CO2 + CoA [RHEA:12080]
Member: 3-hydroxyacyl-[acyl-carrier-protein] dehydratase (EC 4.2.1.59); trans-2-decenoyl-[acyl-carrier-protein] isomerase (EC 5.3.3.14). Genes: fabA (X907_0339, A0A3T0E6P5)
  a (3R)-hydroxyacyl-[ACP] = a (2E)-enoyl-[ACP] + H2O [RHEA:13097]
  (3R)-hydroxydecanoyl-[ACP] = (2E)-decenoyl-[ACP] + H2O [RHEA:41860]
  (2E)-decenoyl-[ACP] = (3Z)-decenoyl-[ACP] [RHEA:23568]
Member: 3-oxoacyl-[acyl-carrier-protein] reductase (EC 1.1.1.100). Genes: X907_0812 (A0A3T0E820)
  a (3R)-hydroxyacyl-[ACP] + NADP(+) = a 3-oxoacyl-[ACP] + NADPH + H(+) [RHEA:17397]
Member: beta-ketoacyl-[acyl-carrier-protein] synthase I (EC 2.3.1.41); beta-ketoacyl-[acyl-carrier-protein] synthase II (EC 2.3.1.179). Genes: X907_0814 (A0A3T0E8B4)
  a fatty acyl-[ACP] + malonyl-[ACP] + H(+) = a 3-oxoacyl-[ACP] + holo-[ACP] + CO2 [RHEA:22836]
  (9Z)-hexadecenoyl-[ACP] + malonyl-[ACP] + H(+) = 3-oxo-(11Z)-octadecenoyl-[ACP] + holo-[ACP] + CO2 [RHEA:55040]
Other members. Genes: acpP (X907_0813, A0A3T0E803), X907_1947 (A0A3T0EB09)
